EMBL GEMs Limimonas halophila DSM 25584: NAD Metabolism
Organism: Limimonas halophila DSM 25584
4 reactions and 2 genes.
The model file names no subsystems; reactions are grouped by the subsystem or pathway that their identifiers have in BiGG, VMH, KEGG or MetaCyc, so a group may be only a fragment of its pathway.

1. Nicotinate-mononucleotide adenylyltransferase, EC 6.3.5.1
   ATP + Deamino-NAD+ + L-Glutamine + H2O => AMP + L-Glutamate + H+ + NAD+ + Diphosphate  (cytosol)
   Genes: WP_090019593.1

2. Nicotinamide ribonucleotide phosphohydrolase, EC 3.1.3.5
   H2O + NMN => Phosphate + N Ribosylnicotinamide C11H15N2O5  (cytosol)
   Genes: WP_090019062.1

3. Nicotinate D-ribonucleotide synthase (ATP), EC 2.7.1.173
   ATP + Nicotinate D-ribonucleoside => ADP + H+ + Nicotinate D-ribonucleotide  (cytosol)
   Genes: WP_090019062.1

4. 5'-nucleotidase, EC 3.1.3.5
   H2O + Nicotinate D-ribonucleotide => Phosphate + Nicotinate D-ribonucleoside  (cytosol)

Genes: WP_090019593.1, WP_090019062.1